Organism: Aquilegia oxysepala
Source: MapMan bin assignment (PLAZA 5.0)

Genes assigned to this bin (1):
- Aqoxy4G03232

MapMan bin: RNA biosynthesis > transcriptional regulation > transcription factor (S1Fa)
Identifier: 15.5.31
Parent bin: RNA biosynthesis > transcriptional regulation
